N-acetylmuramate degradation in Vibrio eleionomae

Class: Amino-sugar metabolism. Proteins placed by automatic annotation (unreviewed entries).

Member: N-acetylmuramic acid 6-phosphate etherase (EC 4.2.1.126). Genes: murQ (F9817_15655, A0A7X4RVT6)
  N-acetyl-D-muramate 6-phosphate + H2O = N-acetyl-D-glucosamine 6-phosphate + (R)-lactate [RHEA:26410]
